A KEGG organism pathway
Organism: Aquibium oceanicum (Prokaryotes > Bacteria > Alphaproteobacteria > Aquibium)
The steps and any description are KEGG's general ones. This genome's genes are matched to them by orthology.
Only part of this genome's gene assignments is listed here.

[Reaction sequence 1]
1. (S)-Malate <=> Pyruvate + CO2. (S)-Malate + NADP+ <=> Pyruvate + CO2 + NADPH + H+ (R00216, EC 1.1.1.40). Catalysed by malate dehydrogenase (oxaloacetate-decarboxylating)(NADP+): BSQ44_02470, BSQ44_13640.
2. Pyruvate => Phosphoenolpyruvate. ATP + Pyruvate + Orthophosphate <=> AMP + Phosphoenolpyruvate + Diphosphate (R00206, EC 2.7.9.1). Catalysed by pyruvate, orthophosphate dikinase: BSQ44_07550.

[Reaction sequence 2 (genes listed for only part of it)]
1. CO2 + D-Ribulose 1,5-bisphosphate => 3-Phospho-D-glycerate. Reaction R00024.
2. 3-Phospho-D-glycerate => 3-Phospho-D-glyceroyl phosphate. ATP + 3-Phospho-D-glycerate <=> ADP + 3-Phospho-D-glyceroyl phosphate (R01512, EC 2.7.2.3). Catalysed by phosphoglycerate kinase: BSQ44_01215.
3. 3-Phospho-D-glyceroyl phosphate => D-Glyceraldehyde 3-phosphate. D-Glyceraldehyde 3-phosphate + Orthophosphate + NAD+ <=> 3-Phospho-D-glyceroyl phosphate + NADH + H+ (R01061, EC 1.2.1.12, 1.2.1.59). Catalysed by glyceraldehyde 3-phosphate dehydrogenase (phosphorylating): BSQ44_01225; glyceraldehyde-3-phosphate dehydrogenase (NAD(P)+) (phosphorylating): BSQ44_04110. Alternatively: D-Glyceraldehyde 3-phosphate + Orthophosphate + NADP+ <=> 3-Phospho-D-glyceroyl phosphate + NADPH + H+ (R01063, EC 1.2.1.59). Catalysed by glyceraldehyde-3-phosphate dehydrogenase (NAD(P)+) (phosphorylating): BSQ44_04110.
4. D-Glyceraldehyde 3-phosphate <=> Glycerone phosphate (R01015, EC 5.3.1.1). Catalysed by triosephosphate isomerase (TIM): BSQ44_13860.
5. D-Glyceraldehyde 3-phosphate + Glycerone phosphate => D-Fructose 1,6-bisphosphate. D-Fructose 1,6-bisphosphate <=> Glycerone phosphate + D-Glyceraldehyde 3-phosphate (R01068, EC 4.1.2.13). Catalysed by fructose-bisphosphate aldolase, class I: BSQ44_01205.
6. D-Fructose 1,6-bisphosphate => D-Fructose 6-phosphate. D-Fructose 1,6-bisphosphate + H2O <=> D-Fructose 6-phosphate + Orthophosphate (R00762, EC 3.1.3.11). Catalysed by fructose-1,6-bisphosphatase II / sedoheptulose-1,7-bisphosphatase: BSQ44_14575.
7. D-Fructose 6-phosphate + D-Glyceraldehyde 3-phosphate => D-Erythrose 4-phosphate + D-Xylulose 5-phosphate. Reaction R01067.
8. D-Erythrose 4-phosphate + Glycerone phosphate => Sedoheptulose 1,7-bisphosphate. Sedoheptulose 1,7-bisphosphate <=> Glycerone phosphate + D-Erythrose 4-phosphate (R01829, EC 4.1.2.13). Catalysed by fructose-bisphosphate aldolase, class I: BSQ44_01205.
9. From the product of step 7: D-Erythrose 4-phosphate + D-Fructose 6-phosphate => Sedoheptulose 7-phosphate + D-Glyceraldehyde 3-phosphate. Reaction R08575.
10. From the product of step 8: Sedoheptulose 1,7-bisphosphate => Sedoheptulose 7-phosphate. Sedoheptulose 1,7-bisphosphate + H2O <=> Sedoheptulose 7-phosphate + Orthophosphate (R01845, EC 3.1.3.11, 3.1.3.37). Catalysed by fructose-1,6-bisphosphatase II / sedoheptulose-1,7-bisphosphatase: BSQ44_14575.
11. Sedoheptulose 7-phosphate + D-Glyceraldehyde 3-phosphate => D-Ribose 5-phosphate + D-Xylulose 5-phosphate. Reaction R01641.
12. D-Ribose 5-phosphate => D-Ribulose 5-phosphate. Reaction R01056.
13. From the product of step 11: D-Xylulose 5-phosphate => D-Ribulose 5-phosphate. Reaction R01529.
14. D-Ribulose 5-phosphate => D-Ribulose 1,5-bisphosphate. Reaction R01523.

[Further reactions]
Oxaloacetate => (S)-Malate. (S)-Malate + NAD+ <=> Oxaloacetate + NADH + H+ (R00342, EC 1.1.1.37). Catalysed by malate dehydrogenase: BSQ44_00040.
Oxaloacetate => Phosphoenolpyruvate. ATP + Oxaloacetate <=> ADP + Phosphoenolpyruvate + CO2 (R00341, EC 4.1.1.49). Catalysed by phosphoenolpyruvate carboxykinase (ATP): BSQ44_05265.

Name of this pathway: Carbon fixation in photosynthetic organisms - Aquibium oceanicum
KEGG pathway meso00710
Class: Metabolism > Energy metabolism

[Modules complete in this genome]
CAM (Crassulacean acid metabolism), light (M00169)
